# Chromatin organisation > post-translational histone modification > PRC1 bifunctional histone ubiquitination and methylation reader complex > associated factors > methylation reader (SHL/EBS)

Organism: Fragaria vesca
Source: MapMan bin assignment (PLAZA 5.0)

Genes assigned to this bin (5):
FvH4_2g09891, FvH4_3g01411, FvH4_3g01430, FvH4_5g27440, FvH4_6g42580

Identifier: 12.3.6.2.1
Parent bin: Chromatin organisation > post-translational histone modification > PRC1 bifunctional histone ubiquitination and methylation reader complex > associated factors
